A KEGG organism pathway
Organism: Tuber melanosporum (Eukaryotes > Fungi > Ascomycetes > Pezizomycetes)
Projected from a reference pathway through KEGG orthologs, so not all of it need apply to this organism.

Genes
  GSTUM_00001642001: hypothetical protein [K03010; EC 2.7.7.6]
  GSTUM_00009762001: hypothetical protein [K03006; EC 2.7.7.6]
  GSTUM_00002358001: hypothetical protein [K03011]
  GSTUM_00002954001: hypothetical protein [K03008]
  GSTUM_00011382001: hypothetical protein [K03012]
  GSTUM_00010542001: hypothetical protein [K03015]
  GSTUM_00009040001: hypothetical protein [K03017]
  GSTUM_00009089001: hypothetical protein [K03021; EC 2.7.7.6]
  GSTUM_00006256001: hypothetical protein [K03018; EC 2.7.7.6]
  GSTUM_00006168001: hypothetical protein [K03020]
  GSTUM_00009469001: hypothetical protein [K03027]
  GSTUM_00005279001: hypothetical protein [K03023]
  GSTUM_00003051001: hypothetical protein [K03026]
  GSTUM_00002921001: hypothetical protein [K14721]
  GSTUM_00009808001: hypothetical protein [K03025]
  GSTUM_00009634001: hypothetical protein [K03022]
  GSTUM_00003403001: hypothetical protein [K03019]
  GSTUM_00009047001: hypothetical protein [K03002; EC 2.7.7.6]
  GSTUM_00004767001: hypothetical protein [K02999; EC 2.7.7.6]
  GSTUM_00009812001: hypothetical protein [K03004]
  GSTUM_00006445001: hypothetical protein [K03005]
  GSTUM_00011328001: hypothetical protein [K03013]
  GSTUM_00003359001: hypothetical protein [K03014]
  GSTUM_00004676001: hypothetical protein [K03016]
  GSTUM_00011324001: hypothetical protein [K03009]
  GSTUM_00010653001: hypothetical protein [K03007]

The pathway described above: RNA polymerase - Tuber melanosporum
KEGG pathway tml03020
Class: Genetic Information Processing > Transcription
